# Photosynthesis > photophosphorylation > photosystem II > PS-II complex > component PsbX

Organism: Chlamydomonas reinhardtii
Source: MapMan bin assignment (PLAZA 5.0)

Genes assigned to this bin (2):
- CHLRE_02g082750v5 (uncharacterized protein)
- CHLRE_02g082852v5 (uncharacterized protein)

Identifier: 1.1.1.2.12
Parent bin: Photosynthesis > photophosphorylation > photosystem II > PS-II complex
